# Solute transport > primary active transport > ABC superfamily > ABC2 family > subfamily ABCG transporter

Organism: Arabidopsis thaliana
Source: MapMan bin assignment (MapMan store resource 532)

Genes assigned to this bin (44):
ABCG1, ABCG10, ABCG11, ABCG12, ABCG13, ABCG14, ABCG15, ABCG16, ABCG17, ABCG18, ABCG19, ABCG2, ABCG20, ABCG21, ABCG22, ABCG23, ABCG24, ABCG25, ABCG26, ABCG27, ABCG28, ABCG29, ABCG3, ABCG30, ABCG31,
ABCG32, ABCG33, ABCG34, ABCG35, ABCG37, ABCG38, ABCG39, ABCG4, ABCG40, ABCG41, ABCG42, ABCG43, ABCG5, ABCG6, ABCG7, ABCG8, ABCG9, NAP12, PEN3

Identifier: 24.1.3.2.2
Parent bin: Solute transport > primary active transport > ABC superfamily > ABC2 family
